EMBL GEMs Streptacidiphilus albus JL83: Pyruvate metabolism
Organism: Streptacidiphilus albus JL83
13 reactions and 18 genes.
The model file names no subsystems; reactions are grouped by the subsystem or pathway that their identifiers have in BiGG, VMH, KEGG or MetaCyc, so a group may be only a fragment of its pathway.

1. Acetate kinase (ACKr), EC 2.7.2.15
   Acetate + ATP <=> Acetyl phosphate + ADP  (cytosol)
   Genes: WP_034088428.1

2. Phosphotransacetylase (PTAr), EC 2.3.1.8
   Acetyl-CoA + Phosphate <=> Acetyl phosphate + CoA  (cytosol)
   Genes: WP_034088427.1

3. Acetyl-CoA synthetase (ACS), EC 6.2.1.1
   Acetate + ATP + CoA => Acetyl-CoA + AMP + Diphosphate  (cytosol)
   Genes: WP_034087245.1 or WP_034089593.1

4. Acetaldehyde dehydrogenase (acetylating) (ACALD), EC 1.2.1.10
   Acetaldehyde + CoA + NAD+ <=> Acetyl-CoA + H+ + NADH  (cytosol)
   Genes: WP_034090831.1 or WP_034091738.1

5. Aldose reductase (acetol) (ALR3)
   Acetol + H+ + NADPH => (S)-Propane-1,2-diol + NADP+  (cytosol)

6. D-Lactaldehyde NAD+ oxidoreductase (glutathione-formylating) (LALDO)
   Reduced glutathione + D-Lactaldehyde + NAD+ <=> H+ + (R)-S-Lactoylglutathione + NADH  (cytosol)
   Genes: WP_034088015.1 or WP_034088040.1 or WP_034090516.1

7. D-lactate dehydrogenase (LDH_D), EC 1.1.1.28
   D-Lactate + NAD+ <=> H+ + NADH + Pyruvate  (cytosol)
   Genes: WP_034092447.1

8. Pyruvate flavodoxin oxidoreductase (PFOR), EC 1.2.7.-, 1.2.7.1
   CoA + H+ + Pyruvate + Flavodoxin (oxidized) - obsolete => Acetyl-CoA + CO2 + Flavodoxin (reduced) - obsolete  (cytosol)
   Genes: WP_034091126.1 and WP_034091900.1

9. Pyruvate decarboxylase (PYRDC), EC 4.1.1.1
   H+ + Pyruvate => Acetaldehyde + CO2  (cytosol)
   Genes: WP_042439247.1

10. Alcohol dehydrogenase  reverse rxn  acetaldehyde   ethanol (ALCD2ir), EC 1.1.1.71
   Acetaldehyde + H+ + NADH => Ethanol + NAD+  (cytosol)
   Genes: WP_034088274.1 or WP_042437921.1

11. Alcohol dehydrogenase (ethanol) (ALCD2x), EC 1.1.1.71
   Ethanol + NAD+ <=> Acetaldehyde + H+ + NADH  (cytosol)
   Genes: WP_034088015.1 or WP_034088274.1 or WP_034088938.1 or WP_042437921.1

12. L LACD (L_LACD)
   L-Lactate + 2 Ferricytochrome c => Pyruvate + 2 Ferrocytochrome c C42H53FeN8O6S2  (cytosol)
   Genes: WP_081983008.1

13. Oxaloacetate decarboxylase (OAADC), EC 4.1.1.3
   H+ + Oxaloacetate => CO2 + Pyruvate  (cytosol)
   Genes: WP_081983434.1